ammonia assimilation cycle II

Organism: Dioscorea rotundata
Source: DrotundataCyc enzyme list, placed on PMN pathways by enzyme name (computationally predicted pathway/genome database)

Identifier: PWY-6964
Synonyms: GS/GOGAT pathway
Pathway class: Ammonia Assimilation
Part of: superpathway of ammonia assimilation (plants)
Evidence in the reference record: computational

Summary (from the reference record of this pathway):
The primary nitrogen assimilation routes in photosynthetic eukaryotes and prokaryotes are nitrogen fixation, nitrate assimilation, and ammonia assimilation. Ammonia is liberated by photorespiration, protein and amino acid metabolism, and the breakdown of nitrogen transport compounds. The rate of ammonia generation during photorespiration is about 10 times the rate of nitrate assimilation. The ammonia released from photorespiration is immediately re-assimilated via the ammonia assimilation cycle. The net result of this cycle is the conversion of one molecule of ammonia to one molecule of glutamate at the expense of one ATP molecule. The pathway includes two steps catalyzed by glutamine synthetase (GS) and glutamate synthase (also known as glutamine oxoglutarate aminotansferase or GOGAT), and thus is often referred to as the GS/GOGAT pathway. Two types of GOGAT are known in photosynthetic organisms - NADH-dependent, and ferredoxin-dependent. NADH-GOGAT is found in the nucleus of vascular plants, fungi, and diatoms (see ammonia assimilation cycle I). The ferredoxin-dependent enzyme is only found in Cyanobacteria and photosynthetic eukaryotes (this pathway). An NADPH-dependent version of GOGAT is found in non-photosynthetic bacteria and archaea (see ammonia assimilation cycle III).

Reactions in order:
1. ammonium + L-glutamate + ATP => H+ + L-glutamine + ADP + phosphate (EC 6.3.1.2; GLUTAMINESYN-RXN)
   enzyme: glutamine synthetase, encoded by DRNTG_34555, DRNTG_15784, DRNTG_20172, DRNTG_21161, DRNTG_28629, DRNTG_07411
2. 2-oxoglutarate + L-glutamine + 2 reduced ferredoxin [iron-sulfur] cluster + 2 H+ => 2 L-glutamate + 2 oxidized ferredoxin [iron-sulfur] cluster (EC 1.4.7.1; GLUTAMATE-SYNTHASE-FERREDOXIN-RXN)
   enzyme: glutamate synthase (ferredoxin), encoded by DRNTG_31837, DRNTG_02449, DRNTG_04216

Genes (9): DRNTG_34555, DRNTG_15784, DRNTG_20172, DRNTG_21161, DRNTG_28629, DRNTG_07411, DRNTG_31837, DRNTG_02449, DRNTG_04216
